Hepatocellular carcinoma - Bos indicus (zebu cattle)
KEGG pathway biu05225
Organism: Bos indicus (zebu cattle) (Eukaryotes > Animals > Mammals > Artiodactyla)
Genes are placed on KEGG's reference pathway by orthology. The organism may not use every step.
Class: Human Diseases > Cancer: specific types

Interactions and regulation (reference wiring, genes placed by orthology)
- Key: -> activation, -| inhibition, => induced expression, =| repressed expression, --- binding, -+- dissociation, ..> indirect effect, -/- lost interaction, ... state change.
- TGFA -> EGFR
- EGFR -> SHC1 group (SHC1, SHC2, SHC3, SHC4); PIK3CA group (PIK3CA, PIK3CB, PIK3CD, PIK3R3, PIK3R2, PIK3R1)
- EGFR -> PLCG1/PLCG2 (indirect effect)
- SHC1 group -> GRB2
- GRB2 -> SOS2/SOS1
- SOS2/SOS1 -> KRAS/NRAS/109560940 [HRAS]
- KRAS/NRAS/109560940 [HRAS] -> ARAF/BRAF/RAF1
- ARAF/BRAF/RAF1 -> MAP2K1/MAP2K2 (phosphorylation)
- MAP2K1/MAP2K2 -> MAPK1/MAPK3 (phosphorylation)
- PLCG1/PLCG2 -> D-myo-Inositol 1,4,5-trisphosphate; Diacylglycerol
- Diacylglycerol -> PRKCA/PRKCB/PRKCG
- PRKCA/PRKCB/PRKCG -> ELK1
- PIK3CA group -> Phosphatidylinositol-3,4,5-trisphosphate
- Phosphatidylinositol-3,4,5-trisphosphate -> AKT3/AKT2
- AKT3/AKT2 -> MTOR (indirect effect)
- AKT3/AKT2 -| BAD
- BAD -| BCL2L1/109565507 [BCL2L1]
- MTOR -> RPS6KB2/RPS6KB1
- Calcium cation -> PRKCA/PRKCB/PRKCG
- RB1 -/- E2F1/E2F2/E2F3
- IGF2 -> IGF1R
- IGF1R -> SHC1 group; PIK3CA group
- TERT -> DNA
- PTEN -/- Phosphatidylinositol-3,4,5-trisphosphate
- TP53 -/- CDKN1A; GADD45A/GADD45B/GADD45G; BAX; BAK1; DDB2; POLK
- 109562627 [CDKN2A] -/- the complex of CDK4/CDK6 + CCND1
- the complex of CDK4/CDK6 + CCND1 phosphorylates RB1
- RB1 -+- E2F1/E2F2/E2F3
- TGFB1/TGFB2/TGFB3 -> the complex of TGFBR1 + TGFBR2
- the complex of TGFBR1 + TGFBR2 -/- SMAD3
- SMAD3 --- SMAD4
- WNT1 group (WNT1, WNT2B, WNT2, WNT3A, WNT3, WNT4, WNT5B, WNT5A, WNT6, WNT7B, WNT7A, WNT8A, WNT8B, WNT9A, WNT10B, WNT10A, WNT11) -> the complex of LRP5/LRP6 + FZD1 group (FZD1, FZD7, FZD2, FZD3, FZD4, FZD8, FZD5, FZD6, FZD10, FZD9, 109575114 [FZD3])
- FZD1 group -> DVL3/DVL1/DVL2
- DVL3/DVL1/DVL2 --- FRAT1/FRAT2
- Superoxide -| KEAP1
- KEAP1 -| NFE2L2
- Acrolein -| KEAP1
- Hydroperoxyl radical -| KEAP1
- 4-Hydroxynonenal -| KEAP1
- the complex of AXIN1 + APC2/APC -| the complex of CSNK1A1/109555032 [CSNK1A]/109555033 [CSNK1A] + CTNNB1 (phosphorylation)
- Hydrogen peroxide -| KEAP1
- Nitric oxide -| KEAP1
- CTNNB1 -> TCF7 group (TCF7, TCF7L1, TCF7L2, LEF1)
- TCF7 group => MYC; CCND1
- Hydroxyl radical -| KEAP1
- NFE2L2 => HMOX1; NQO1; GSTO1 group (GSTO1, GSTO2, GSTM3, MGST1, MGST2, MGST3, GSTP1, 109553169 [GST], 109553219 [GST], 109555963 [GST], 109555964 [GST], 109555966 [GST], 109555967 [GST], 109555968 [GST], 109570966 [GST], 109571321 [GST], 109571322 [GST], 109571547 [GST], 109577202 [GST], 109577203 [GST], 109577229 [GST], 109577230 [GST], 109577442 [GST], 109554615 [GSTP]); TXNRD3/TXNRD1/TXNRD2
- HGF -> MET
- MET -> GRB2; GAB1
- GAB1 -> PIK3CA group
- AKT3/AKT2 -| BAD (phosphorylation)
- the complex of ARID1B/ARID1A + ACTG1/ACTB + PHF10/DPF3/DPF1 + ACTL6A/ACTL6B + SMARCD3/SMARCD1/SMARCD2 + SMARCE1 --- the complex of SMARCB1 + SMARCC2/SMARCC1 + SMARCA4/SMARCA2
- the complex of SMARCB1 + SMARCC2/SMARCC1 + SMARCA4/SMARCA2 --- the complex of ARID2 + PBRM1 + SMARCE1 + BRD7 + ACTG1/ACTB + ACTL6A/ACTL6B + SMARCD3/SMARCD1/SMARCD2 + PHF10/DPF3/DPF1

Genes
- WNT2B (109555924): protein Wnt-2b [K00182]
- WNT2 (109557407): protein Wnt-2 [K00182]
- WNT3A (109561352): protein Wnt-3a [K00312]
- WNT3 (109573450): proto-oncogene Wnt-3 [K00312]
- NQO1 (109572855): NAD(P)H dehydrogenase [quinone] 1 [K00355; EC 1.6.5.2]
- WNT4 (109576138): protein Wnt-4 [K00408]
- WNT5B (109559776): protein Wnt-5b [K00444]
- WNT5A (109576252): protein Wnt-5a [K00444]
- WNT6 (109570782): protein Wnt-6 [K00445]
- HMOX1 (109559493): heme oxygenase 1 [K00510; EC 1.14.14.18]
- WNT7B (109558644): protein Wnt-7b [K00572]
- WNT7A (109576501): protein Wnt-7a [K00572]
- WNT8A (109561268): protein Wnt-8a [K00714]
- WNT8B (109578990): protein Wnt-8b [K00714]
- GSTO1 (109553089): glutathione S-transferase omega-1-like isoform X1 [K00799; EC 2.5.1.18]
- 109553169: glutathione S-transferase omega-1-like [K00799; EC 2.5.1.18]
- GSTO2 (109553212): glutathione S-transferase omega-2 [K00799; EC 2.5.1.18]
- 109553219: glutathione S-transferase omega-1-like [K00799; EC 2.5.1.18]
- 109555963: glutathione S-transferase Mu 1 [K00799; EC 2.5.1.18]
- 109555964: glutathione S-transferase Mu 1-like [K00799; EC 2.5.1.18]
- 109555966: glutathione S-transferase Mu 1 isoform X1 [K00799; EC 2.5.1.18]
- 109555967: glutathione S-transferase Mu 1-like [K00799; EC 2.5.1.18]
- 109555968: glutathione S-transferase Mu 1-like isoform X1 [K00799; EC 2.5.1.18]
- GSTM3 (109556786): glutathione S-transferase Mu 3 [K00799; EC 2.5.1.18]
- MGST1 (109559614): microsomal glutathione S-transferase 1 [K00799; EC 2.5.1.18]
- 109570966: glutathione S-transferase theta-1-like [K00799; EC 2.5.1.18]
- 109571321: glutathione S-transferase theta-3-like [K00799; EC 2.5.1.18]
- 109571322: glutathione S-transferase theta-1 isoform X1 [K00799; EC 2.5.1.18]
- MGST2 (109571408): microsomal glutathione S-transferase 2 isoform X1 [K00799; EC 2.5.1.18]
- 109571547: glutathione S-transferase theta-4 isoform X1 [K00799; EC 2.5.1.18]
- 109577202: glutathione S-transferase A2 [K00799; EC 2.5.1.18]
- 109577203: glutathione S-transferase A1 [K00799; EC 2.5.1.18]
- 109577229: glutathione S-transferase A4 isoform X1 [K00799; EC 2.5.1.18]
- 109577230: glutathione S-transferase A4-like [K00799; EC 2.5.1.18]
- 109577442: glutathione S-transferase A1-like isoform X1 [K00799; EC 2.5.1.18]
- MGST3 (109577820): microsomal glutathione S-transferase 3 [K00799; EC 2.5.1.18]
- PIK3CA (109557823): LOW QUALITY PROTEIN: phosphatidylinositol 4,5-bisphosphate 3-kinase catalytic subunit alpha isoform [K00922; EC 2.7.1.153]
- PIK3CB (109559805): phosphatidylinositol 4,5-bisphosphate 3-kinase catalytic subunit beta isoform [K00922; EC 2.7.1.153]
- PIK3CD (109570415): phosphatidylinositol 4,5-bisphosphate 3-kinase catalytic subunit delta isoform [K00922; EC 2.7.1.153]
- WNT9A (109560806): protein Wnt-9a [K01064]
- PTEN (109552991): phosphatidylinositol 3,4,5-trisphosphate 3-phosphatase and dual-specificity protein phosphatase PTEN [K01110; EC 3.1.3.16, 3.1.3.48, 3.1.3.67]
- PLCG1 (109567698): 1-phosphatidylinositol 4,5-bisphosphate phosphodiesterase gamma-1 [K01116; EC 3.1.4.11]
- WNT10B (109559150): protein Wnt-10b [K01357]
- WNT10A (109570791): protein Wnt-10a [K01357]
- WNT11 (109569843): protein Wnt-11 [K01384]
- APC2 (109561990): adenomatous polyposis coli protein 2 [K02085]
- APC (109564604): adenomatous polyposis coli protein isoform X1 [K02085]
- CDK4 (109559308): cyclin-dependent kinase 4 [K02089; EC 2.7.11.22]
- CDK6 (109558203): cyclin-dependent kinase 6 isoform X1 [K02091; EC 2.7.11.22]
- CTNNB1 (109576112): catenin beta-1 [K02105]
- AXIN1 (109578518): axin-1 isoform X1 [K02157]
- BAD (109554386): bcl2-associated agonist of cell death [K02158]
- BAX (109571778): apoptosis regulator BAX [K02159]
- BAX (109571977): apoptosis regulator BAX [K02159]
- FZD2 (109574394): frizzled-2 [K02235]
- FZD3 (109562801): frizzled-3 [K02329]
- 109575114: frizzled 3 [K02329]
- DVL3 (109562775): segment polarity protein dishevelled homolog DVL-3 [K02353]
- DVL1 (109570328): segment polarity protein dishevelled homolog DVL-1 isoform X1 [K02353]
- DVL2 (109573933): LOW QUALITY PROTEIN: segment polarity protein dishevelled homolog DVL-2 [K02353]
- FZD4 (109554353): frizzled-4 [K02354]
- FZD8 (109567602): LOW QUALITY PROTEIN: frizzled-8 [K02375]
- FZD5 (109570198): frizzled-5 [K02375]
- FZD6 (109568539): frizzled-6 [K02376]
- FZD1 (109558182): frizzled-1 [K02432]
- FZD7 (109569613): frizzled-7 [K02432]
- TCF7 (109562015): transcription factor 7 isoform X1 [K02620]
- PIK3R3 (109556345): phosphoinositide-3-kinase regulatory subunit alpha/beta/delta [K02649]
- PIK3R2 (109561418): phosphatidylinositol 3-kinase regulatory subunit beta [K02649]
- PIK3R1 (109574805): LOW QUALITY PROTEIN: phosphatidylinositol 3-kinase regulatory subunit alpha [K02649]
- PRKCA (109573366): protein kinase C alpha type [K02677; EC 2.7.11.13]
- 109560940: GTPase HRas-like [K02833]
- FZD10 (109571551): frizzled-10 [K02842]
- FZD9 (109578168): frizzled-9 [K02842]
- LRP5 (109554405): low-density lipoprotein receptor-related protein 5 isoform X1 [K03068]
- LRP6 (109559652): low-density lipoprotein receptor-related protein 6 isoform X1 [K03068]
- FRAT1 (109553209): proto-oncogene FRAT1 [K03069]
- FRAT2 (109553193): GSK-3-binding protein FRAT2 [K03096]
- SOS2 (109564346): son of sevenless homolog 2 [K03099]
- SOS1 (109566002): son of sevenless homolog 1 isoform X1 [K03099]
- WNT1 (109558697): proto-oncogene Wnt-1 [K03209]
- POLK (109564642): DNA polymerase kappa isoform X1 [K03511; EC 2.7.7.7]
- EGFR (109576048): epidermal growth factor receptor [K04361; EC 2.7.10.1]
- GRB2 (109574040): growth factor receptor-bound protein 2 [K04364]
- BRAF (109557698): serine/threonine-protein kinase B-raf isoform X1 [K04365; EC 2.7.11.1]
- RAF1 (109576053): LOW QUALITY PROTEIN: RAF proto-oncogene serine/threonine-protein kinase [K04366; EC 2.7.11.1]
- MAP2K1 (109564697): dual specificity mitogen-activated protein kinase kinase 1 isoform X1 [K04368; EC 2.7.12.2]
- MAP2K2 (109561751): dual specificity mitogen-activated protein kinase kinase 2 [K04369; EC 2.7.12.2]
- MAPK1 (109570973): mitogen-activated protein kinase 1 [K04371; EC 2.7.11.24]
- MAPK3 (109578667): mitogen-activated protein kinase 3 [K04371; EC 2.7.11.24]
- ELK1 (109555031): ETS domain-containing protein Elk-1 isoform X1 [K04375]
- MYC (109568594): myc proto-oncogene protein [K04377]
- TGFBR2 (109576148): TGF-beta receptor type-2 [K04388; EC 2.7.11.30]
- GADD45A (109556176): growth arrest and DNA damage-inducible protein GADD45 alpha [K04402]
- GADD45B (109561788): growth arrest and DNA damage-inducible protein GADD45 beta [K04402]
- GADD45G (109563283): growth arrest and DNA damage-inducible protein GADD45 gamma [K04402]
- TP53 (109574238): cellular tumor antigen p53 [K04451]
- AKT3 (109570286): RAC-gamma serine/threonine-protein kinase isoform X1 [K04456; EC 2.7.11.1]
- AKT2 (109572496): RAC-beta serine/threonine-protein kinase [K04456; EC 2.7.11.1]
- TCF7L1 (109565564): transcription factor 7-like 1 [K04490]
- TCF7L2 (109553057): transcription factor 7-like 2 isoform X1 [K04491]
- LEF1 (109560266): lymphoid enhancer-binding factor 1 isoform X1 [K04492]
- SMAD4 (109577834): mothers against decapentaplegic homolog 4 [K04501]
- CCND1 (109554439): G1/S-specific cyclin-D1 [K04503]
- 109565507: Bcl-2-like 1 (apoptosis regulator Bcl-X) [K04570]
- BCL2L1 (109567345): bcl-2-like protein 1 [K04570]
- TGFBR1 (109563078): TGF-beta receptor type-1 [K04674; EC 2.7.11.30]
- RPS6KB2 (109554358): ribosomal protein S6 kinase beta-2 [K04688; EC 2.7.11.1]
- RPS6KB1 (109573726): ribosomal protein S6 kinase beta-1 [K04688; EC 2.7.11.1]
- IGF1R (109575129): insulin-like growth factor 1 receptor [K05087; EC 2.7.10.1]
- MET (109557411): LOW QUALITY PROTEIN: hepatocyte growth factor receptor [K05099; EC 2.7.10.1]
- HGF (109557878): hepatocyte growth factor [K05460]
- NFE2L2 (109566139): nuclear factor erythroid 2-related factor 2 isoform X1 [K05638]
- ACTG1 (109573916): actin, cytoplasmic 2 [K05692]
- ACTB (109578544): actin, cytoplasmic 1 [K05692]
- PLCG2 (109572707): 1-phosphatidylinositol 4,5-bisphosphate phosphodiesterase gamma-2 isoform X1 [K05859; EC 3.1.4.11]
- SHC1 (109553931): SHC-transforming protein 1 isoform X1 [K06279]
- RB1 (109566987): retinoblastoma-associated protein [K06618]
- E2F3 (109577245): transcription factor E2F3 [K06620]
- 109562627: cyclin-dependent kinase inhibitor 2A [K06621]
- CDKN1A (109577247): cyclin-dependent kinase inhibitor 1 isoform X1 [K06625]
- MTOR (109570401): serine/threonine-protein kinase mTOR [K07203; EC 2.7.11.1]
- KRAS (109559581): GTPase KRas isoform X1 [K07827]
- NRAS (109555890): GTPase NRas [K07828]
- TGFA (109565956): protransforming growth factor alpha isoform X1 [K08774]
- ARAF (109555027): serine/threonine-protein kinase A-Raf isoform X1 [K08845; EC 2.7.11.1]
- 109555032: casein kinase I isoform X1 [K08957; EC 2.7.11.1]
- 109555033: casein kinase I-like [K08957; EC 2.7.11.1]
- CSNK1A1 (109562188): casein kinase I isoform X1 [K08957; EC 2.7.11.1]
- E2F2 (109576116): transcription factor E2F2 [K09389]
- GAB1 (109571216): GRB2-associated-binding protein 1 isoform X1 [K09593]
- DDB2 (109569541): DNA damage-binding protein 2 isoform X1 [K10140]
- KEAP1 (109561590): kelch-like ECH-associated protein 1 [K10456]
- TERT (109575079): telomerase reverse transcriptase [K11126; EC 2.7.7.49]
- ACTL6A (109557809): actin-like protein 6A [K11340]
- SMARCA4 (109561608): SWI/SNF-related matrix-associated actin-dependent regulator of chromatin subfamily A member 2/4 [K11647; EC 5.6.2.-]
- SMARCA2 (109562924): SWI/SNF-related matrix-associated actin-dependent regulator of chromatin subfamily A member 2/4 [K11647; EC 5.6.2.-]
- SMARCB1 (109570965): SWI/SNF-related matrix-associated actin-dependent regulator of chromatin subfamily B member 1 [K11648]
- SMARCC2 (109559371): SWI/SNF-related matrix-associated actin-dependent regulator of chromatin subfamily C [K11649]
- SMARCC1 (109575892): SWI/SNF-related matrix-associated actin-dependent regulator of chromatin subfamily C [K11649]
- SMARCD3 (109557806): SWI/SNF-related matrix-associated actin-dependent regulator of chromatin subfamily D [K11650]
- SMARCD1 (109559119): SWI/SNF-related matrix-associated actin-dependent regulator of chromatin subfamily D [K11650]
- SMARCD2 (109573390): SWI/SNF-related matrix-associated actin-dependent regulator of chromatin subfamily D [K11650]
- SMARCE1 (109574081): SWI/SNF-related matrix-associated actin-dependent regulator of chromatin subfamily E member 1 [K11651]
- ACTL6B (109578779): actin-like protein 6B [K11652]
- ARID1B (109564074): LOW QUALITY PROTEIN: AT-rich interactive domain-containing protein 1B [K11653]
- ARID1A (109573365): AT-rich interactive domain-containing protein 1A isoform X1 [K11653]
- BRD7 (109571653): bromodomain-containing protein 7 [K11723]
- PBRM1 (109576015): protein polybromo-1 [K11757]
- ARID2 (109559191): AT-rich interactive domain-containing protein 2 [K11765]
- TGFB1 (109572866): transforming growth factor beta-1 [K13375]
- TGFB2 (109570509): transforming growth factor beta-2 isoform X1 [K13376]
- TGFB3 (109565371): transforming growth factor beta-3 [K13377]
- IGF2 (109554335): insulin-like growth factor II isoform X1 [K13769]
- BAK1 (109577301): bcl-2 homologous antagonist/killer [K14021]
- SHC2 (109561056): SHC-transforming protein 2 [K17447]
- SHC3 (109562580): SHC-transforming protein 3 [K17448]
- SHC4 (109565147): SHC-transforming protein 4 [K17449]
- E2F1 (109567683): transcription factor E2F1 [K17454]
- PRKCB (109578560): protein kinase C beta type isoform X1 [K19662; EC 2.7.11.13]
- PRKCG (109572998): protein kinase C gamma type [K19663; EC 2.7.11.13]
- TXNRD3 (109556625): thioredoxin reductase 3 [K22182; EC 1.8.1.9]
- TXNRD1 (109559462): thioredoxin reductase 1, cytoplasmic isoform X1 [K22182; EC 1.8.1.9]
- TXNRD2 (109571418): LOW QUALITY PROTEIN: thioredoxin reductase 2, mitochondrial [K22182; EC 1.8.1.9]
- PHF10 (109564128): BRG1-associated factor 45A [K22197]
- DPF3 (109565310): zinc finger protein neuro-d4/cer-d4 [K22198]
- DPF1 (109573035): zinc finger protein neuro-d4/cer-d4 [K22198]
- SMAD3 (109564704): mothers against decapentaplegic homolog 3 [K23605]
- GSTP1 (109554614): glutathione S-transferase P isoform X1 [K23790; EC 2.5.1.18]
- 109554615: glutathione S-transferase P [K23790; EC 2.5.1.18]
